A KEGG organism pathway
Organism: Nocardiopsis changdeensis (Prokaryotes > Bacteria > Actinomycetota > Nocardiopsis)
The steps and any description are KEGG's general ones. This genome's genes are matched to them by orthology.

[Reactions]
Acarbose => Acarbose 7IV-phosphate. ATP + Acarbose <=> ADP + Acarbose 7IV-phosphate (R11184, EC 2.7.1.187). Catalysed by acarbose 7IV-phosphotransferase: KGD84_22195.
D-Glucose 1-phosphate => dTDP-glucose. dTTP + D-Glucose 1-phosphate <=> Diphosphate + dTDP-glucose (R02328, EC 2.7.7.24). Catalysed by glucose-1-phosphate thymidylyltransferase: rfbA (KGD84_13370).
dTDP-glucose => dTDP-4-oxo-6-deoxy-D-glucose. dTDP-glucose <=> dTDP-4-oxo-6-deoxy-D-glucose + H2O (R06513, EC 4.2.1.46). Catalysed by dTDP-glucose 4,6-dehydratase: rfbB (KGD84_13440), KGD84_17745.

[Compounds on the reference map, across all species]
D-Glucose 1-phosphate; dTDP-glucose; dTDP-4-amino-4,6-dideoxy-D-glucose; Acarbose; dTDP-4-oxo-6-deoxy-D-glucose; Validamycin A; 2-epi-5-epi-Valiolone; 2-epi-5-epi-Valiolone 7-phosphate; 5-epi-Valiolone 7-phosphate; 5-epi-Valiolone; 2-Keto-5-epi-valiolone; Valienone; Valienone 7-phosphate; Salbostatin; Cetoniacytone A; Validoxylamine A; alpha-D-Sedoheptulopyranose 7-phosphate; Acarbose 7IV-phosphate; 5-epi-Valiolol 7-phosphate; 1-epi-Valienol 7-phosphate; 1,7-Diphospho-1-epi-valienol; NDP-1-epi-valienol 7-phosphate; dTDP-acarviose-7-phosphate; 1-epi-Valienol 1-phosphate; NDP-1-epi-valienol; Salbostatin 6'-phosphate; Validamine 7-phosphate; Validone 7-phosphate; Validoxylamine A 7'-phosphate; 2-Amino-5-epi-valiolone; 2-Aminovalienone; Cetoniacytone B; Validamycin B; Valienol 1-phosphate; GDP-valienol; Valienol 7-phosphate

Name of this pathway: Acarbose and validamycin biosynthesis - Nocardiopsis changdeensis
KEGG pathway ncg00525
Class: Metabolism > Biosynthesis of other secondary metabolites

[Related pathways]
Pentose phosphate pathway; Amino sugar and nucleotide sugar metabolism
